Fatty acid biosynthesis - Henningerozyma blattae
KEGG pathway tbl00061
Organism: Henningerozyma blattae (Eukaryotes > Fungi > Ascomycetes > Saccharomycetes)
Genes are placed on KEGG's reference pathway by orthology. The organism may not use every step.
Class: Metabolism > Lipid metabolism

[Fatty acid biosynthesis, elongation (module M00083, complete in this genome)]
(1) Acetyl-[acyl-carrier protein] + Malonyl-[acyl-carrier protein] => Acetoacetyl-[acp]. Acetyl-[acyl-carrier protein] + Malonyl-[acyl-carrier protein] <=> Acetoacetyl-[acp] + CO2 + Acyl-carrier protein (R04355, EC 2.3.1.179, 2.3.1.86). Catalysed by fatty acid synthase subunit alpha, fungi type: TBLA0C02010 (TBLA_0C02010); 3-oxoacyl-[acyl-carrier-protein] synthase II: TBLA0C04630 (TBLA_0C04630).
(2) Acetoacetyl-[acp] <=> (3R)-3-Hydroxybutanoyl-[acyl-carrier protein]. (3R)-3-Hydroxybutanoyl-[acyl-carrier protein] + NADP+ <=> Acetoacetyl-[acp] + NADPH + H+ (R04533, EC 1.1.1.100, 2.3.1.86). Catalysed by 3-oxoacyl-[acyl-carrier protein] reductase: TBLA0G01850 (TBLA_0G01850); fatty acid synthase subunit alpha, fungi type: TBLA0C02010.
(3) (3R)-3-Hydroxybutanoyl-[acyl-carrier protein] <=> But-2-enoyl-[acyl-carrier protein]. (3R)-3-Hydroxybutanoyl-[acyl-carrier protein] <=> But-2-enoyl-[acyl-carrier protein] + H2O (R04428, EC 2.3.1.86, 4.2.1.-). Catalysed by fatty acid synthase subunit beta, fungi type: TBLA0I03120 (TBLA_0I03120); 3-hydroxyacyl-thioester dehydratase, fungi type: TBLA0C03530 (TBLA_0C03530).
(4) But-2-enoyl-[acyl-carrier protein] <=> Butyryl-[acp]. Butyryl-[acp] + NADP+ <=> But-2-enoyl-[acyl-carrier protein] + NADPH + H+ (R04430, EC 2.3.1.86, 1.3.1.-). Catalysed by fatty acid synthase subunit beta, fungi type: TBLA0I03120; mitochondrial enoyl-[acyl-carrier protein] reductase / trans-2-enoyl-CoA reductase: TBLA0G02880 (TBLA_0G02880).
(5) Butyryl-[acp] + Malonyl-[acyl-carrier protein] => 3-Oxohexanoyl-[acp]. Butyryl-[acp] + Malonyl-[acyl-carrier protein] <=> 3-Oxohexanoyl-[acp] + CO2 + Acyl-carrier protein (R04952, EC 2.3.1.179, 2.3.1.86). Catalysed by fatty acid synthase subunit alpha, fungi type: TBLA0C02010; 3-oxoacyl-[acyl-carrier-protein] synthase II: TBLA0C04630.
(6) 3-Oxohexanoyl-[acp] <=> (3R)-3-Hydroxyhexanoyl-[acyl-carrier protein]. (3R)-3-Hydroxyhexanoyl-[acyl-carrier protein] + NADP+ <=> 3-Oxohexanoyl-[acp] + NADPH + H+ (R04953, EC 1.1.1.100, 2.3.1.86). Catalysed by 3-oxoacyl-[acyl-carrier protein] reductase: TBLA0G01850; fatty acid synthase subunit alpha, fungi type: TBLA0C02010.
(7) (3R)-3-Hydroxyhexanoyl-[acyl-carrier protein] <=> trans-Hex-2-enoyl-[acp]. (3R)-3-Hydroxyhexanoyl-[acyl-carrier protein] <=> trans-Hex-2-enoyl-[acp] + H2O (R04954, EC 2.3.1.86, 4.2.1.-). Catalysed by fatty acid synthase subunit beta, fungi type: TBLA0I03120; 3-hydroxyacyl-thioester dehydratase, fungi type: TBLA0C03530.
(8) trans-Hex-2-enoyl-[acp] <=> Hexanoyl-[acp]. Hexanoyl-[acp] + NADP+ <=> trans-Hex-2-enoyl-[acp] + NADPH + H+ (R04956, EC 2.3.1.86, 1.3.1.-). Catalysed by fatty acid synthase subunit beta, fungi type: TBLA0I03120; mitochondrial enoyl-[acyl-carrier protein] reductase / trans-2-enoyl-CoA reductase: TBLA0G02880.
(9) Hexanoyl-[acp] + Malonyl-[acyl-carrier protein] => 3-Oxooctanoyl-[acp]. Hexanoyl-[acp] + Malonyl-[acyl-carrier protein] <=> 3-Oxooctanoyl-[acp] + CO2 + Acyl-carrier protein (R04957, EC 2.3.1.179, 2.3.1.86). Catalysed by fatty acid synthase subunit alpha, fungi type: TBLA0C02010; 3-oxoacyl-[acyl-carrier-protein] synthase II: TBLA0C04630.
(10) 3-Oxooctanoyl-[acp] <=> (3R)-3-Hydroxyoctanoyl-[acyl-carrier protein]. (3R)-3-Hydroxyoctanoyl-[acyl-carrier protein] + NADP+ <=> 3-Oxooctanoyl-[acp] + NADPH + H+ (R04536, EC 1.1.1.100, 2.3.1.86). Catalysed by 3-oxoacyl-[acyl-carrier protein] reductase: TBLA0G01850; fatty acid synthase subunit alpha, fungi type: TBLA0C02010.
(11) (3R)-3-Hydroxyoctanoyl-[acyl-carrier protein] <=> trans-Oct-2-enoyl-[acp]. (3R)-3-Hydroxyoctanoyl-[acyl-carrier protein] <=> trans-Oct-2-enoyl-[acp] + H2O (R04537, EC 2.3.1.86, 4.2.1.-). Catalysed by fatty acid synthase subunit beta, fungi type: TBLA0I03120; 3-hydroxyacyl-thioester dehydratase, fungi type: TBLA0C03530.
(12) trans-Oct-2-enoyl-[acp] <=> Octanoyl-[acp]. Octanoyl-[acp] + NADP+ <=> trans-Oct-2-enoyl-[acp] + NADPH + H+ (R04959, EC 2.3.1.86, 1.3.1.-). Catalysed by fatty acid synthase subunit beta, fungi type: TBLA0I03120; mitochondrial enoyl-[acyl-carrier protein] reductase / trans-2-enoyl-CoA reductase: TBLA0G02880.
(13) Octanoyl-[acp] + Malonyl-[acyl-carrier protein] => 3-Oxodecanoyl-[acp]. Octanoyl-[acp] + Malonyl-[acyl-carrier protein] <=> 3-Oxodecanoyl-[acp] + CO2 + Acyl-carrier protein (R04960, EC 2.3.1.179, 2.3.1.86). Catalysed by fatty acid synthase subunit alpha, fungi type: TBLA0C02010; 3-oxoacyl-[acyl-carrier-protein] synthase II: TBLA0C04630.
(14) 3-Oxodecanoyl-[acp] <=> (3R)-3-Hydroxydecanoyl-[acyl-carrier protein]. (3R)-3-Hydroxydecanoyl-[acyl-carrier protein] + NADP+ <=> 3-Oxodecanoyl-[acp] + NADPH (R04534, EC 1.1.1.100, 2.3.1.86). Catalysed by 3-oxoacyl-[acyl-carrier protein] reductase: TBLA0G01850; fatty acid synthase subunit alpha, fungi type: TBLA0C02010.
(15) (3R)-3-Hydroxydecanoyl-[acyl-carrier protein] <=> trans-Dec-2-enoyl-[acp]. (3R)-3-Hydroxydecanoyl-[acyl-carrier protein] <=> trans-Dec-2-enoyl-[acp] + H2O (R04535, EC 2.3.1.86, 4.2.1.-). Catalysed by fatty acid synthase subunit beta, fungi type: TBLA0I03120; 3-hydroxyacyl-thioester dehydratase, fungi type: TBLA0C03530.
(16) trans-Dec-2-enoyl-[acp] <=> Decanoyl-[acp]. Decanoyl-[acp] + NADP+ <=> trans-Dec-2-enoyl-[acp] + NADPH + H+ (R04962, EC 2.3.1.86, 1.3.1.-). Catalysed by fatty acid synthase subunit beta, fungi type: TBLA0I03120; mitochondrial enoyl-[acyl-carrier protein] reductase / trans-2-enoyl-CoA reductase: TBLA0G02880.
(17) Decanoyl-[acp] + Malonyl-[acyl-carrier protein] => 3-Oxododecanoyl-[acp]. Decanoyl-[acp] + Malonyl-[acyl-carrier protein] <=> 3-Oxododecanoyl-[acp] + CO2 + Acyl-carrier protein (R04963, EC 2.3.1.179, 2.3.1.86). Catalysed by fatty acid synthase subunit alpha, fungi type: TBLA0C02010; 3-oxoacyl-[acyl-carrier-protein] synthase II: TBLA0C04630.
(18) 3-Oxododecanoyl-[acp] <=> (3R)-3-Hydroxydodecanoyl-[acyl-carrier protein]. (3R)-3-Hydroxydodecanoyl-[acyl-carrier protein] + NADP+ <=> 3-Oxododecanoyl-[acp] + NADPH + H+ (R04964, EC 1.1.1.100, 2.3.1.86). Catalysed by 3-oxoacyl-[acyl-carrier protein] reductase: TBLA0G01850; fatty acid synthase subunit alpha, fungi type: TBLA0C02010.
(19) (3R)-3-Hydroxydodecanoyl-[acyl-carrier protein] <=> trans-Dodec-2-enoyl-[acp]. (3R)-3-Hydroxydodecanoyl-[acyl-carrier protein] <=> trans-Dodec-2-enoyl-[acp] + H2O (R04965, EC 2.3.1.86, 4.2.1.-). Catalysed by fatty acid synthase subunit beta, fungi type: TBLA0I03120; 3-hydroxyacyl-thioester dehydratase, fungi type: TBLA0C03530.
(20) trans-Dodec-2-enoyl-[acp] <=> Dodecanoyl-[acyl-carrier protein]. Dodecanoyl-[acyl-carrier protein] + NADP+ <=> trans-Dodec-2-enoyl-[acp] + NADPH + H+ (R04725, EC 2.3.1.86, 1.3.1.-). Catalysed by fatty acid synthase subunit beta, fungi type: TBLA0I03120; mitochondrial enoyl-[acyl-carrier protein] reductase / trans-2-enoyl-CoA reductase: TBLA0G02880.
(21) Dodecanoyl-[acyl-carrier protein] + Malonyl-[acyl-carrier protein] => 3-Oxotetradecanoyl-[acp]. Dodecanoyl-[acyl-carrier protein] + Malonyl-[acyl-carrier protein] <=> 3-Oxotetradecanoyl-[acp] + CO2 + Acyl-carrier protein (R04726, EC 2.3.1.179, 2.3.1.86). Catalysed by fatty acid synthase subunit alpha, fungi type: TBLA0C02010; 3-oxoacyl-[acyl-carrier-protein] synthase II: TBLA0C04630.
(22) 3-Oxotetradecanoyl-[acp] <=> (3R)-3-Hydroxytetradecanoyl-[acyl-carrier protein]. (3R)-3-Hydroxytetradecanoyl-[acyl-carrier protein] + NADP+ <=> 3-Oxotetradecanoyl-[acp] + NADPH + H+ (R04566, EC 1.1.1.100, 2.3.1.86). Catalysed by 3-oxoacyl-[acyl-carrier protein] reductase: TBLA0G01850; fatty acid synthase subunit alpha, fungi type: TBLA0C02010.
(23) (3R)-3-Hydroxytetradecanoyl-[acyl-carrier protein] <=> trans-Tetradec-2-enoyl-[acp]. (3R)-3-Hydroxytetradecanoyl-[acyl-carrier protein] <=> trans-Tetradec-2-enoyl-[acp] + H2O (R04568, EC 2.3.1.86, 4.2.1.-). Catalysed by fatty acid synthase subunit beta, fungi type: TBLA0I03120; 3-hydroxyacyl-thioester dehydratase, fungi type: TBLA0C03530.
(24) trans-Tetradec-2-enoyl-[acp] <=> Tetradecanoyl-[acp]. Tetradecanoyl-[acp] + NADP+ <=> trans-Tetradec-2-enoyl-[acp] + NADPH + H+ (R04967, EC 2.3.1.86, 1.3.1.-). Catalysed by fatty acid synthase subunit beta, fungi type: TBLA0I03120; mitochondrial enoyl-[acyl-carrier protein] reductase / trans-2-enoyl-CoA reductase: TBLA0G02880.
(25) Tetradecanoyl-[acp] + Malonyl-[acyl-carrier protein] => 3-Oxohexadecanoyl-[acp]. Tetradecanoyl-[acp] + Malonyl-[acyl-carrier protein] <=> 3-Oxohexadecanoyl-[acp] + CO2 + Acyl-carrier protein (R04968, EC 2.3.1.179, 2.3.1.86). Catalysed by fatty acid synthase subunit alpha, fungi type: TBLA0C02010; 3-oxoacyl-[acyl-carrier-protein] synthase II: TBLA0C04630.
(26) 3-Oxohexadecanoyl-[acp] <=> (3R)-3-Hydroxypalmitoyl-[acyl-carrier protein]. (3R)-3-Hydroxypalmitoyl-[acyl-carrier protein] + NADP+ <=> 3-Oxohexadecanoyl-[acp] + NADPH + H+ (R04543, EC 1.1.1.100, 2.3.1.86). Catalysed by 3-oxoacyl-[acyl-carrier protein] reductase: TBLA0G01850; fatty acid synthase subunit alpha, fungi type: TBLA0C02010.
(27) (3R)-3-Hydroxypalmitoyl-[acyl-carrier protein] <=> trans-Hexadec-2-enoyl-[acp]. (3R)-3-Hydroxypalmitoyl-[acyl-carrier protein] <=> trans-Hexadec-2-enoyl-[acp] + H2O (R04544, EC 2.3.1.86, 4.2.1.-). Catalysed by fatty acid synthase subunit beta, fungi type: TBLA0I03120; 3-hydroxyacyl-thioester dehydratase, fungi type: TBLA0C03530.
(28) trans-Hexadec-2-enoyl-[acp] <=> Hexadecanoyl-[acp]. Hexadecanoyl-[acp] + NADP+ <=> trans-Hexadec-2-enoyl-[acp] + NADPH + H+ (R04970, EC 2.3.1.86, 1.3.1.-). Catalysed by fatty acid synthase subunit beta, fungi type: TBLA0I03120; mitochondrial enoyl-[acyl-carrier protein] reductase / trans-2-enoyl-CoA reductase: TBLA0G02880.

[Fatty acid biosynthesis, initiation (module M00082, complete in this genome)]
(1) Acetyl-CoA <=> Malonyl-CoA. ATP + Acetyl-CoA + HCO3- <=> ADP + Orthophosphate + Malonyl-CoA (R00742, EC 6.4.1.2). Catalysed by acetyl-CoA carboxylase / biotin carboxylase 1: TBLA0G01810 (TBLA_0G01810).
(2) Malonyl-CoA => Malonyl-[acyl-carrier protein]. Malonyl-CoA + Acyl-carrier protein <=> CoA + Malonyl-[acyl-carrier protein] (R01626, EC 2.3.1.39, 2.3.1.86). Catalysed by [acyl-carrier-protein] S-malonyltransferase: TBLA0B04030 (TBLA_0B04030); fatty acid synthase subunit beta, fungi type: TBLA0I03120.
(3) From the substrate of step 1: Acetyl-CoA => Acetyl-[acyl-carrier protein]. Acetyl-CoA + Acyl-carrier protein <=> CoA + Acetyl-[acyl-carrier protein] (R01624, EC 2.3.1.86). Catalysed by fatty acid synthase subunit beta, fungi type: TBLA0I03120.
(4) Acetyl-[acyl-carrier protein] + Malonyl-[acyl-carrier protein] => Acetoacetyl-[acp]. Reaction R04355 (TBLA0C02010, TBLA0C04630), as in step 1 of module M00083.

[Further reactions]
  Hexadecanoic acid => Palmitoyl-CoA. ATP + Hexadecanoic acid + CoA <=> AMP + Palmitoyl-CoA + Diphosphate (R01280, EC 6.2.1.3). Catalysed by long-chain-fatty-acid---CoA ligase: TBLA0D00660 (TBLA_0D00660), TBLA0B02740 (TBLA_0B02740), TBLA0D04470 (TBLA_0D04470).
  Acyl-[acyl-carrier protein] + Malonyl-[acyl-carrier protein] => 3-Oxoacyl-[acyl-carrier protein]. Acyl-[acyl-carrier protein] + Malonyl-[acyl-carrier protein] <=> 3-Oxoacyl-[acyl-carrier protein] + CO2 + Acyl-carrier protein (R02768, EC 2.3.1.179). Catalysed by 3-oxoacyl-[acyl-carrier-protein] synthase II: TBLA0C04630.
  3-Oxoacyl-[acyl-carrier protein] <=> (3R)-3-Hydroxyacyl-[acyl-carrier protein]. (3R)-3-Hydroxyacyl-[acyl-carrier protein] + NADP+ <=> 3-Oxoacyl-[acyl-carrier protein] + NADPH + H+ (R02767, EC 1.1.1.100). Catalysed by 3-oxoacyl-[acyl-carrier protein] reductase: TBLA0G01850.
  (3R)-3-Hydroxyacyl-[acyl-carrier protein] <=> trans-2,3-Dehydroacyl-[acyl-carrier protein]. (3R)-3-Hydroxyacyl-[acyl-carrier protein] <=> trans-2,3-Dehydroacyl-[acyl-carrier protein] + H2O (R10208, EC 4.2.1.-). Catalysed by 3-hydroxyacyl-thioester dehydratase, fungi type: TBLA0C03530.
  trans-2,3-Dehydroacyl-[acyl-carrier protein] <=> Acyl-[acyl-carrier protein]. Acyl-[acyl-carrier protein] + NADP+ <=> trans-2,3-Dehydroacyl-[acyl-carrier protein] + NADPH + H+ (R01404, EC 1.3.1.-). Catalysed by fatty acid synthase subunit beta, fungi type: TBLA0I03120; mitochondrial enoyl-[acyl-carrier protein] reductase / trans-2-enoyl-CoA reductase: TBLA0G02880.
  Hexadecanoyl-[acp] + Malonyl-[acyl-carrier protein] => 3-Oxostearoyl-[acp]. Hexadecanoyl-[acp] + Malonyl-[acyl-carrier protein] <=> 3-Oxostearoyl-[acp] + Acyl-carrier protein + CO2 (R07762, EC 2.3.1.179). Catalysed by 3-oxoacyl-[acyl-carrier-protein] synthase II: TBLA0C04630.
  3-Oxostearoyl-[acp] <=> (3R)-3-Hydroxyoctadecanoyl-[acyl-carrier protein]. 3-Oxostearoyl-[acp] + NADPH + H+ <=> (3R)-3-Hydroxyoctadecanoyl-[acyl-carrier protein] + NADP+ (R07763, EC 1.1.1.100). Catalysed by 3-oxoacyl-[acyl-carrier protein] reductase: TBLA0G01850.
  Hexadecanoyl-[acp] => Palmitoyl-CoA. Hexadecanoyl-[acp] + CoA <=> Palmitoyl-CoA + Acyl-carrier protein (R10700, EC 2.3.1.86). Catalysed by fatty acid synthase subunit beta, fungi type: TBLA0I03120.
  Long-chain fatty acid => Long-chain acyl-CoA. ATP + Long-chain fatty acid + CoA <=> AMP + Diphosphate + Long-chain acyl-CoA (R00390, EC 6.2.1.3). Catalysed by long-chain-fatty-acid---CoA ligase: TBLA0D00660, TBLA0B02740, TBLA0D04470.
  Malonyl-CoA + Acetyl-CoA => Long-chain acyl-CoA. Acetyl-CoA + n Malonyl-CoA + 2n NADPH + 4n H+ <=> Long-chain acyl-CoA + n CoA + n CO2 + 2n NADP+ + n H2O (R05190, EC 2.3.1.86). Catalysed by fatty acid synthase subunit alpha, fungi type: TBLA0C02010; fatty acid synthase subunit beta, fungi type: TBLA0I03120.

[Other genes on the map]
  TBLA0E04490 (TBLA_0E04490): hypothetical protein [K03955]

[Modules complete in this genome]
  beta-Oxidation, acyl-CoA synthesis (M00086)
  Fatty acid biosynthesis, initiation (M00082)
  Fatty acid biosynthesis, elongation (M00083)
  Fatty acid biosynthesis in mitochondria, fungi (M00874)
